linear furanocoumarin biosynthesis

Organism: Vitis vinifera
Source: GrapeCyc enzyme list, placed on PMN pathways by enzyme name (computationally predicted pathway/genome database)

Identifier: PWY-5365
Pathway class: Coumarins Biosynthesis
Expected taxonomic range: Magnoliophyta
Evidence in the reference record: computational

Summary (from the reference record of this pathway):
Linear furanocoumarin biosynthesis is stimulated by fungal elicitors [PMID 6682038, 8062387] and stresses, such as wounding or acid fog, and serve to reinforce the cell wall. Biosynthesis of bergapten is the last fully elucidated step in this biosynthetic pathway. Further hydoxylated and methyl ester forms are known to be produced through a series of as yet unidentified reactions.

Reaction steps:
1. umbelliferone + prenyl diphosphate => demethylsuberosin + diphosphate (EC 2.5.1.-; RXN-8382)
   no enzyme is linked to this step in the database
   follows step 5
2. demethylsuberosin + dioxygen + NADPH => (+)-marmesin + NADP+ + H2O (EC 1.14.14.66; RXN-8383)
   no enzyme is linked to this step in the database
3. (+)-marmesin + NADPH + dioxygen => psoralen + NADP+ + acetone + H2O (EC 1.14.14.141; RXN-8386)
   enzyme: psoralen synthase, encoded by Vitvi17g00944
4. psoralen + NADPH + H2O => bergaptol + NADP+ (RXN-8387)
   no enzyme is linked to this step in the database
5. bergaptol + S-adenosyl-L-methionine => bergapten + S-adenosyl-L-homocysteine (EC 2.1.1.69; 2.1.1.69-RXN)
   no enzyme is linked to this step in the database

Genes (1): Vitvi17g00944
